TGF-beta receptor signaling activates SMADs

Organism: Mus musculus
Source: Reactome R-MMU-2173789; GO: transforming growth factor beta receptor signaling pathway (GO:0007179)

Inferred computationally, by protein orthology, from the curated human pathway; names of forms and residue numbers follow that pathway's proteins.

Part of: Signaling by TGF-beta Receptor Complex
Child pathways:
- Downregulation of TGF-beta receptor signaling

PMID: 8047140, 15350224, 20207738, 7693660, 9670020, 11779505, 11100470, 9311995, 15564041, 8947046, 21423151, 1333888, 9233797, 8980228, 7737999, 9346966, 8242743, 18243111, 12482908, 9865696

Steps, following the curated links (steps without a link are placed after those that make their inputs):

Step 1: Dimeric TGFB1 binds to TGFBR2 homodimer
Inputs: 2 TGFBR2 [plasma membrane] + Dimeric TGFB1 [extracellular region]
Outputs: Dimeric TGFB1:TGFBR2 homodimer [plasma membrane]
Positive regulators: TGFB1,TGFB2:TGFBR3:TGFBR2 [plasma membrane]
Negative regulators: TGFBR3(1-783):TGFB1,TGFB2 [extracellular region]
Where:
  Dimeric TGFB1 = complex of 2 TGFB1
  Dimeric TGFB1:TGFBR2 homodimer = complex of TGFBR2 homodimer, Dimeric TGFB1
  TGFBR2 homodimer = complex of 2 TGFBR2
  TGFB1,TGFB2:TGFBR3:TGFBR2 = complex of TGFB1,TGFB2:TGFBR3, TGFBR2
  TGFB1,TGFB2:TGFBR3 = complex of TGFB1,TGFB2, Tgfbr3
  TGFB1,TGFB2 = any of TGFB1, TGFB2
  TGFBR3(1-783):TGFB1,TGFB2 = complex of TGFB1,TGFB2, TGFBR3(21-851)
PMID: 19720988, 1333888, 8391934, 7693660, 8242743, 8106553
Next: step 2

Step 2: TGFBR2 recruits TGFBR1
Inputs: 2 TGFBR1:FKBP1A [plasma membrane] + Dimeric TGFB1:TGFBR2 homodimer [plasma membrane]
Outputs: TGFB1:TGFBR2:TGFBR1 [plasma membrane] + 2 FKBP1A [cytosol]
Positive regulators: TGFB1,TGFB2:TGFBR3:TGFBR2 [plasma membrane]
Where:
  TGFBR1:FKBP1A = complex of TGFBR1, FKBP1A
  TGFB1:TGFBR2:TGFBR1 = complex of TGFBR2 homodimer, Dimeric TGFB1, TGFBR1 homodimer
  TGFBR1 homodimer = complex of 2 TGFBR1
PMID: 1333888, 9233797, 8391934, 7693660, 8242743, 20625381, 11323414
Next: step 3

Step 3: TGFBR2 phosphorylates TGFBR1
Inputs: 12 ATP [cytosol] + TGFB1:TGFBR2:TGFBR1 [plasma membrane]
Outputs: 12 ADP [cytosol] + TGFB1:TGFBR2:p-TGFBR1 [plasma membrane]
Catalyst: TGFB1:TGFBR2:TGFBR1 [plasma membrane], transforming growth factor beta receptor activity, type II (active unit: TGFBR2 homodimer) (EC 2.7.11.30)
Where:
  TGFB1:TGFBR2:p-TGFBR1 = complex of TGFBR2 homodimer, p-TGFBR1, Dimeric TGFB1
  p-TGFBR1 = complex of 2 p-4S,T185,T186-TGFBR1 (Tgfbr1)
  p-4S,T185,T186-TGFBR1 (Tgfbr1): with O-phospho-L-serine at 165, O-phospho-L-threonine at 185, O-phospho-L-threonine at 186, O-phospho-L-serine at 187, O-phospho-L-serine at 189, O-phospho-L-serine at 191
PMID: 8947046, 8047140, 18469808
Next: step 4

Step 4: An anchoring protein, ZFYVE9 (SARA), recruits SMAD2/3
Inputs: SMAD2,3 [cytosol] + ZFYVE9-1 [early endosome membrane] + TGFB1:TGFBR2:p-TGFBR1 [plasma membrane]
Outputs: TGFB1:p-TGFBR:ZFYVE9:SMAD2/3 [early endosome membrane]
Where:
  SMAD2,3 = any of SMAD2, SMAD3
  TGFB1:p-TGFBR:ZFYVE9:SMAD2/3 = complex of SMAD2,3, TGFBR2 homodimer, ZFYVE9-1, p-TGFBR1, Dimeric TGFB1
PMID: 9865696
Next: step 5

Step 5: Activated type I receptor phosphorylates SMAD2/3 directly
Inputs: TGFB1:p-TGFBR:ZFYVE9:SMAD2/3 [early endosome membrane] + 2 ATP [cytosol]
Outputs: 2 ADP [cytosol] + TGFB1:p-TGFBR:ZFYVE9:p-2S-SMAD2,3 [early endosome membrane]
Catalyst: TGFB1:p-TGFBR:ZFYVE9:SMAD2/3 [early endosome membrane], transmembrane receptor protein serine/threonine kinase activity (active unit: p-TGFBR1) (EC 2.7.11.30)
Where:
  TGFB1:p-TGFBR:ZFYVE9:p-2S-SMAD2,3 = complex of TGFBR2 homodimer, p-2S-SMAD2,3, ZFYVE9-1, p-TGFBR1, Dimeric TGFB1
  p-2S-SMAD2,3 = any of p-S465,S467-SMAD2 (Smad2), p-S423,425-Smad3
  p-S465,S467-SMAD2 (Smad2): with O-phospho-L-serine at 465, O-phospho-L-serine at 467
  p-S423,425-Smad3: with O-phospho-L-serine at 423, O-phospho-L-serine at 425
PMID: 11100470
Next: step 6

Step 6: Phosphorylated SMAD2/3 dissociates from TGFBR
Inputs: TGFB1:p-TGFBR:ZFYVE9:p-2S-SMAD2,3 [early endosome membrane]
Outputs: TGFB1:p-TGFBR:ZFYVE9 [early endosome membrane] + p-2S-SMAD2,3 [cytosol]
Where:
  TGFB1:p-TGFBR:ZFYVE9 = complex of TGFBR2 homodimer, ZFYVE9-1, p-TGFBR1, Dimeric TGFB1
PMID: 15350224, 8980228, 9346966, 9311995
Next: step 7
Leads on, in another pathway, to: PMEPA1 sequesters phosphorylated SMAD2/3 (in Downregulation of TGF-beta receptor signaling); MTMR4 binds phosphorylated SMAD2/3 (in Downregulation of TGF-beta receptor signaling)

Step 7: Phosphorylated SMAD2 and SMAD3 form a complex with SMAD4
Inputs: 3 SMAD4 + 3 p-2S-SMAD2,3
Outputs: p-2S-SMAD2,3:SMAD4
Compartment: cytosol
Where:
  p-2S-SMAD2,3:SMAD4 = any of p-2S-SMAD2:p-2S-SMAD2:SMAD4, p-2S-SMAD2:p-2S-SMAD3:SMAD4, p-2S-SMAD3:p-2S-SMAD3:SMAD4
  p-2S-SMAD2:p-2S-SMAD2:SMAD4 = complex of SMAD4, 2 p-S465,S467-SMAD2 (Smad2)
  p-2S-SMAD2:p-2S-SMAD3:SMAD4 = complex of SMAD4, p-S423,425-Smad3, p-S465,S467-SMAD2 (Smad2)
  p-2S-SMAD3:p-2S-SMAD3:SMAD4 = complex of SMAD4, 2 p-S423,425-Smad3
PMID: 15350224, 11779503, 9670020, 11779505, 17272273, 9311995
Follows, from another pathway: Phosphorylation of SMAD2,3 by Activin:Activin Receptor (in Signaling by Activin)
Leads on, in another pathway, to: WWTR1 binds SMAD2/3:SMAD4 heterotrimer (in SMAD2/SMAD3:SMAD4 heterotrimer regulates transcription); The SMAD2/3:SMAD4 complex transfers to the nucleus (in Signaling by NODAL)

Step 8: Latent TGF-beta-1 is cleaved by FURIN
Inputs: Pre-TGFB1 complex
Outputs: TGF-beta-1:LAP1
Compartment: Golgi lumen
Catalyst: FURIN [Golgi membrane], serine-type endopeptidase activity (EC 3.4.21.-)
Where:
  Pre-TGFB1 complex = complex of 2 TGFB1(30-390)
  TGF-beta-1:LAP1 = complex of TGFB1 homodimer, 2 TGFB1(30-278)
  TGFB1 homodimer = complex of 2 TGFB1
PMID: 7737999, 11390472, 11141505, 12482908
Next: step 9

Step 9: Secretion and activation of the latent large complex of TGF-beta-1
Inputs: TGF-beta-1:LAP1 [Golgi lumen]
Outputs: TGFB1:LAP1 [extracellular region]
Where:
  TGFB1:LAP1 = complex of 2 Tgfb1, Dimeric TGFB1
PMID: 15564041, 12482908

Step 10: LTBP4 binds TGF-Beta-1
Inputs: LTBP4 + TGFB1:LAP1
Outputs: LTBP4:TGFB1:LAP1
Compartment: extracellular region
Where:
  LTBP4:TGFB1:LAP1 = complex of LTBP4, TGFB1:LAP1
PMID: 19349279, 12429738, 19513754, 21900405, 8756760, 10646116, 15307633, 10930463, 18585707

Step 11: CBL binds TGFBR2
Inputs: TGFBR2 [plasma membrane] + CBL [cytosol]
Outputs: TGFBR2:CBL [plasma membrane]
Where:
  TGFBR2:CBL = complex of TGFBR2, CBL
PMID: 23290524
Next: step 12

Step 12: CBL neddylates TGFBR2
Inputs: 2 NEDD8-AcM-UBE2M [cytosol] + TGFBR2:CBL [plasma membrane]
Outputs: 2 AcM-UBE2M [cytosol] + CBL [cytosol] + NEDD8-K556,K567-TGFBR2 (Tgfbr2) [plasma membrane]
Catalyst: TGFBR2:CBL [plasma membrane], ubiquitin-protein transferase activity (EC 6.3.2.19)
Where:
  NEDD8-AcM-UBE2M = complex of C111-AcM-UBE2M-G76-NEDD8, G76-NEDD8-C111-AcM-UBE2M
  C111-AcM-UBE2M-G76-NEDD8: with S-(glycyl)-L-cysteine (Cys-Gly) at 76
  G76-NEDD8-C111-AcM-UBE2M: with S-(glycyl)-L-cysteine (Cys-Gly) at 111, N-acetyl-L-methionine at 1
  AcM-UBE2M: with N-acetyl-L-methionine at 1
  NEDD8-K556,K567-TGFBR2 (Tgfbr2): with neddylated lysine at 556, neddylated lysine at 567
PMID: 23290524

Step 13: LTBP1, LTBP3 bind TGF-Beta
Inputs: TGFB:LAP + 3 LTBP1, LTBP3
Outputs: LTBP1,LTBP3:TGFB:LAP
Compartment: extracellular region
Where:
  TGFB:LAP = any of TGFB1:LAP1, TGFB2:LAP2, TGFB3:LAP3
  TGFB2:LAP2 = complex of 2 TGFB2(21-302), 2 TGFB2
  TGFB3:LAP3 = complex of 2 TGFB3(24-300), 2 TGFB3
  LTBP1, LTBP3 = any of LTBP1, LTBP3
  LTBP1,LTBP3:TGFB:LAP = any of LTBP1,LTBP3:TGFB1:LAP1, LTBP1,LTBP3:TGFB2:LAP2, LTBP1,LTBP3:TGFB3:LAP3
  LTBP1,LTBP3:TGFB1:LAP1 = complex of LTBP1, LTBP3, TGFB1:LAP1
  LTBP1,LTBP3:TGFB2:LAP2 = complex of TGFB2:LAP2, LTBP1, LTBP3
  LTBP1,LTBP3:TGFB3:LAP3 = complex of LTBP1, LTBP3, TGFB3:LAP3
PMID: 19349279, 12429738, 19513754, 21175431, 21900405, 8756760, 10646116, 15307633, 10930463, 18585707
Next: step 14

Step 14: Latent TGF-beta-1 binds integrins
Inputs: LAP1 binding-integrins [plasma membrane] + LTBP1:TGFB1:LAP1 [extracellular region]
Outputs: LTBP1:TGFB1:LAP1:LAP1-binding integrins [plasma membrane]
Where:
  LAP1 binding-integrins = any of Integrin alphaVbeta1, Integrin alphaVbeta3, Integrin alphaVbeta5, Integrin alphaVbeta6, Integrin alphaVbeta8, Integrin alpha8beta1
  Integrin alphaVbeta1 = complex of ITGAV(31-1048) (Itgav), Itgb1
  Integrin alphaVbeta3 = complex of ITGAV(31-1048) (Itgav), ITGB3
  Integrin alphaVbeta5 = complex of ITGAV(31-1048) (Itgav), ITGB5
  Integrin alphaVbeta6 = complex of ITGAV(31-1048) (Itgav), ITGB6
  Integrin alphaVbeta8 = complex of ITGAV(31-1048) (Itgav), ITGB8
  Integrin alpha8beta1 = complex of Itgb1, ITGA8(39-1063) (Itga8)
  LTBP1:TGFB1:LAP1 = complex of LTBP1, TGFB1:LAP1
  LTBP1:TGFB1:LAP1:LAP1-binding integrins = complex of LAP1 binding-integrins, LTBP1, TGFB1:LAP1
PMID: 11970960, 9725916, 16877343, 12415008, 10025398, 12358597

Step 15: Fibrillin-1 binds latent TGF-beta
Inputs: Fibrillin-1 + LTBPs
Outputs: LTBPs:Fibrillin-1
Compartment: extracellular region
Where:
  LTBPs = any of LTBP1, LTBP4, LTBP2, LTBP3
  LTBPs:Fibrillin-1 = complex of Fibrillin-1, LTBPs
PMID: 19349279, 12429738, 19513754, 10646116, 8756760, 15307633, 18585707

Step 16: Latent TGF-beta-3 binds integrins
Inputs: LAP3-binding integrins [plasma membrane] + TGFB3:LAP3 [extracellular region]
Outputs: TGF-beta-3:LAP3:LAP3-binding integrins [plasma membrane]
Where:
  LAP3-binding integrins = any of Integrin alphaVbeta1, Integrin alphaVbeta3, Integrin alphaVbeta5, Integrin alphaVbeta6, Integrin alphaVbeta8
  TGF-beta-3:LAP3:LAP3-binding integrins = complex of LAP3-binding integrins, TGFB3:LAP3
PMID: 21646718, 12358597

Members (sub-pathways included) (37): Bambi, Cbl, Fkbp1a, Furin, Itga8, Itgav, Itgb1, Itgb3, Itgb5, Itgb6, Itgb8, Ltbp1, Ltbp2, Ltbp3, Ltbp4, Mtmr4, Nedd8, Pmepa1, Rps27a, Smad2, Smad3, Smad4, Smad7, Smurf2, Strap, Stub1, Tgfb1, Tgfb2, Tgfb3, Tgfbr1, Tgfbr2, Tgfbr3, Uba52, Ubb, Ubc, Ube2m, Zfyve9